# MicroRNAs in cancer - Pan troglodytes (chimpanzee)
KEGG pathway ptr05206
Organism: Pan troglodytes (chimpanzee) (Eukaryotes > Animals > Mammals > Primates)
Genes are placed on KEGG's reference pathway by orthology. The organism may not use every step.
Class: Human Diseases > Cancer: overview

MicroRNA (miRNA) is a cluster of small non-encoding RNA molecules of 21 - 23 nucleotides in length, which controls gene expression post-transcriptionally either via the degradation of target mRNAs or the inhibition of protein translation. Using high-throughput profiling, dysregulation of miRNAs has been widely observed in different stages of cancer. The upregulation (overexpression) of specific miRNAs could lead to the repression of tumor suppressor gene expression, and conversely the downregulation of specific miRNAs could result in an increase of oncogene expression; both these situations induce subsequent malignant effects on cell proliferation, differentiation, and apoptosis that lead to tumor growth and progress. The miRNA signatures of cancer observed in various studies differ significantly. These inconsistencies occur due to the differences in the study populations and methodologies used. This pathway map shows the summarized results from various studies in 9 cancers, each of which is presented in a review article.

Interactions and regulation (reference wiring, genes placed by orthology)
- MIR602 inhibits RASSF1.
- MIR145 inhibits EGFR and IRS1.
- MIR17 group (MIR17, MIR18B, MIR18A, MIR19A, MIR19B-1, MIR19B-2, MIR20B, MIR20A, MIR92B, MIR92-1, MIR92-2) inhibits PTEN/107976636 [PTEN].
- MIR221 inhibits CDKN1B.
- MIR222 inhibits CDKN1B.
- MIRLET7A-3 group (MIRLET7A-3, MIRLET7C, MIRLET7D, MIRLET7E, MIRLET7I, MIRLET7B, MIRLET7G, MIRLET7A-1, MIRLET7F-1, MIRLET7A-2, MIRLET7F-2, MIR98) inhibits KRAS, CDK6, CDC25A/CDC25B/CDC25C, HMGA2 and MIR107.
- MIR15B group (MIR15B, MIR15A, MIR16-2, MIR16-1) inhibits CCND1 group (CCND1, CCND2, CCNE1, CCNE2).
- MIR10B/MIR10A inhibits HOXD10.
- MIR21 inhibits PTEN/107976636 [PTEN].
- MIR221 inhibits DDIT4 and BMF.
- MIR224 inhibits PAK4 and MMP9.
- MIR135A-1/MIR135B/MIR135A-2 inhibits APC2/APC.
- MIR21 inhibits PDCD4.
- MIR126 inhibits PIK3R2/PIK3R3/PIK3R1.
- MIR18B/MIR18A inhibits KRAS.
- MIR126 inhibits CRKL/CRK.
- MIR1-2/MIR1-1 inhibits HDAC5/HDAC4, FOXP1, PIM1 and MET.
- MIR21 inhibits SPRY2.
- MIR143 inhibits KRAS, DNMT3A and MAPK7.
- MIR126 inhibits PIK3CD/PIK3CA/PIK3CB.
- MIR34B/MIR34A inhibits MET.
- MIR200A/MIR200C inhibits ZEB1.
- MIR221 inhibits PTEN/107976636 [PTEN].
- MIR222 inhibits PTEN/107976636 [PTEN].
- MIR29C group (MIR29C, MIR29A, MIR29B-1, MIR29B-2) inhibits DNMT3A.
- MIR133B/MIR133A-2/MIR133A-1 inhibits MCL1.
- MIR21 inhibits HNRNPK and TP63.
- MIR124A inhibits CDK6.
- MIR137 inhibits CDK6.
- MIR126 inhibits VEGFA.
- MIR122 inhibits SLC7A1, CCNG1 and HMOX1.
- MIR152 inhibits DNMT1.
- MIR26A-2/MIR26B/MIR26A-1 inhibits PTEN/107976636 [PTEN].
- MIR34B/MIR34A inhibits CDK6.
- MIR128-2/MIR128-1 inhibits E2F3.
- MIR15B/MIR15A inhibits CCNE1/CCNE2.
- MIR7-1/MIR7-2/MIR7-3 inhibits EGFR and IRS2.
- MIR221 inhibits TIMP3.
- MIR222 inhibits TIMP3.
- MIR141 inhibits TGFB2.
- MIR183 inhibits EZR.
- MIR125A/MIR125B-1/MIR125B-2 inhibits EGFR.
- MIR223 inhibits STMN1.
- MIRLET7A-3 group inhibits STAT3, MYC, CASP3 and HRAS/KRAS/NRAS.
- MIR21 inhibits RECK and TIMP3.
- MIR146B/MIR146A inhibits MMP16.
- MIR326 inhibits NOTCH1 group (NOTCH1, NOTCH2, NOTCH3, NOTCH4).
- MIR34B/MIR34A inhibits NOTCH1 group.
- MIR128-2/MIR128-1 inhibits BMI1/100610220 [PCGF4]/736264 [PCGF4].
- MIR200A/MIR200C inhibits BMI1/100610220 [PCGF4]/736264 [PCGF4], ZEB2 and ZFPM2.
- MIRLET7A-3 group inhibits IGF2BP1 and TRIM71.
- MIR10B/MIR10A inhibits RASSF1, MAPK3/MAPK1, PRKCB/PRKCA/PRKCG, GRB2 and FGFR3.
- MIR99B/MIR99A inhibits FGFR3.
- MIR100 inhibits FGFR3.
- MIR29C group inhibits FGFR3 and PDGFRA.
- MIR101-2/MIR101-1 inhibits PLCG1/PLCG2 and FGFR3.
- MIR20B/MIR20A inhibits E2F1, E2F2 and E2F3.
- MIR449B/MIR449A/MIR449C inhibits HDAC1/HDAC2/748850 [HDAC1_2].
- MIR101-2/MIR101-1 inhibits EZH2.
- MIR23C/MIR23B/MIR23A inhibits GLS2/GLS.
- MIR34B/MIR34A inhibits SIRT1.
- MIR181B-2 group (MIR181B-2, MIR181D, MIR181A-2, MIR181C, MIR181A-1, MIR181B-1) inhibits ATM.
- MIR155 inhibits SOCS1.
- MIR30C-1 group (MIR30C-1, MIR30E, MIR30B, MIR30A, MIR30C-2, MIR30D) inhibits ITGB3 and UBE2I.
- MIR214 inhibits PTEN/107976636 [PTEN].
- MIR23C/MIR23B/MIR23A inhibits MAPK3/MAPK1 and FGFR3.
- MIR125A/MIR125B-1/MIR125B-2 inhibits FGFR3 and KRAS.
- MIR145 inhibits FGFR3 and PRKCB/PRKCA/PRKCG.
- MIR195 inhibits FGFR3, RAF1, PRKCB/PRKCA/PRKCG, MAP2K1/MAP2K2/100611792 [MAP2K2], MAPK3/MAPK1, SOS2/SOS1 and GRB2.
- MIR7-1/MIR7-2/MIR7-3 inhibits PRKCB/PRKCA/PRKCG and SHC1.
- MIR106B/MIR106A inhibits CDKN1A and E2F1.
- MIR32 inhibits BCL2L11.
- MIR15B/MIR15A inhibits BCL2, CCND1 and WNT3A/WNT3.
- MIR373 inhibits CD44.
- MIR520C group (MIR520C, MIR520F, MIR520B, MIR520H, MIR520E, MIR520A, MIR520G) inhibits CD44.
- MIR103-2/MIR103-1 inhibits DICER1.
- MIR107 inhibits DICER1.
- MIR335 inhibits SOX4 and TNN group (TNN, TNR, TNC, 462578 [TN]).
- MIR146B/MIR146A inhibits BRCA1.
- MIR20B/MIR20A inhibits CDKN1A.
- MIR125A/MIR125B-1/MIR125B-2 inhibits ERBB2.
- MIR103-2/MIR103-1 inhibits RPS6KA5, PRKCB/PRKCA/PRKCG and FGFR3.
- MIR30C-1 group inhibits PRKCB/PRKCA/PRKCG, PLCG1/PLCG2 and PDGFB/PDGFA.
- MIR129-1/MIR129-2 inhibits PRKCB/PRKCA/PRKCG, GRB2 and SHC4.
- MIR143 inhibits PRKCB/PRKCA/PRKCG, SOS2/SOS1, PDGFB, PDGFRB and RAF1.
- MIR331 inhibits CDCA5, KIF23 and ERBB2.
- MIR21 inhibits TPM1 and SERPINB5.
- MIR31 inhibits FZD3, ITGA5 and RHOA.
- MIR210 inhibits E2F3.
- MIR19A/MIR19B-1/MIR19B-2 inhibits THBS1.
- MIR9-1/MIR9-2 inhibits NFKB1.
- MIR199A-1/MIR199A-2 inhibits IKBKB and PTGS2.
- MIR21 inhibits ATM.
- MIR30C-1 group inhibits ATM and TP53.
- MIR21 inhibits MARCKS and BMPR2/129143431 [BMPR2].
- MIR146B/MIR146A inhibits ROCK1/ROCK2.
- MIR205 inhibits ZEB2, ERBB3 and PRKCE.
- MIR193B inhibits PLAU.
- MIR451 inhibits ABCB1.
- MIR345 inhibits ABCC1.
- MIR223 inhibits TP53.
- MIR10B/MIR10A inhibits ATM and MDM2/MDM4.
- MIR125A/MIR125B-1/MIR125B-2 inhibits CDKN2A and TP53.
- MIR143 inhibits ATM and TP53.
- MIR125A/MIR125B-1/MIR125B-2 inhibits BAK1.
- MIR126 inhibits SLC45A3.
- MIR17 inhibits VIM.
- MIR7-1/MIR7-2/MIR7-3 inhibits ABCC1.
- MIR221 inhibits ATM and MDM2.
- MIR129-1/MIR129-2 inhibits MDM4 and ATM.

Genes
- WNT3A (100615247): protein Wnt-3a isoform X2 [K00312]
- WNT3 (107966366): proto-oncogene Wnt-3 [K00312]
- HMOX1 (470195): heme oxygenase 1 [K00510; EC 1.14.14.18]
- DNMT1 (107969662): DNA (cytosine-5)-methyltransferase 1 isoform X6 [K00558; EC 2.1.1.37]
- PIK3CD (457922): phosphatidylinositol 4,5-bisphosphate 3-kinase catalytic subunit delta isoform isoform X1 [K00922; EC 2.7.1.153]
- PIK3CA (460858): phosphatidylinositol 4,5-bisphosphate 3-kinase catalytic subunit alpha isoform [K00922; EC 2.7.1.153]
- PIK3CB (471079): phosphatidylinositol 4,5-bisphosphate 3-kinase catalytic subunit beta isoform isoform X1 [K00922; EC 2.7.1.153]
- 107976636: LOW QUALITY PROTEIN: phosphatidylinositol 3,4,5-trisphosphate 3-phosphatase and dual-specificity protein phosphatase PTEN-like [K01110; EC 3.1.3.16, 3.1.3.48, 3.1.3.67]
- PTEN (466142): phosphatidylinositol 3,4,5-trisphosphate 3-phosphatase and dual-specificity protein phosphatase PTEN isoform X1 [K01110; EC 3.1.3.16, 3.1.3.48, 3.1.3.67]
- PLCG1 (458253): 1-phosphatidylinositol 4,5-bisphosphate phosphodiesterase gamma-1 isoform X1 [K01116; EC 3.1.4.11]
- PLAU (738078): urokinase-type plasminogen activator [K01348; EC 3.4.21.73]
- MMP9 (458294): matrix metalloproteinase-9 [K01403; EC 3.4.24.35]
- GLS2 (451998): glutaminase liver isoform, mitochondrial isoform X2 [K01425; EC 3.5.1.2]
- GLS (470606): glutaminase kidney isoform, mitochondrial isoform X1 [K01425; EC 3.5.1.2]
- APC2 (455551): adenomatous polyposis coli protein 2 isoform X1 [K02085]
- APC (461999): adenomatous polyposis coli protein isoform X10 [K02085]
- CDK6 (746968): cyclin-dependent kinase 6 isoform X1 [K02091; EC 2.7.11.22]
- BCL2 (738409): apoptosis regulator Bcl-2 isoform X1 [K02161]
- CASP3 (461669): caspase-3 [K02187; EC 3.4.22.56]
- FZD3 (472726): frizzled-3 [K02329]
- MCL1 (457274): induced myeloid leukemia cell differentiation protein Mcl-1 isoform X1 [K02539]
- NFKB1 (461406): nuclear factor NF-kappa-B p105 subunit isoform X3 [K02580]
- NOTCH1 (464865): neurogenic locus notch homolog protein 1 isoform X3 [K02599]
- PIK3R2 (455855): phosphatidylinositol 3-kinase regulatory subunit beta [K02649]
- PIK3R3 (456565): phosphatidylinositol 3-kinase regulatory subunit gamma isoform X2 [K02649]
- PIK3R1 (461836): phosphatidylinositol 3-kinase regulatory subunit alpha isoform X2 [K02649]
- PRKCB (453993): protein kinase C beta type isoform X2 [K02677, K19662; EC 2.7.11.13, 2.7.11.13]
- PRKCA (454832): protein kinase C alpha type isoform X2 [K02677; EC 2.7.11.13]
- PRKCG (456276): protein kinase C gamma type [K02677, K19663; EC 2.7.11.13, 2.7.11.13]
- HRAS (466302): GTPase HRas isoform X1 [K02833]
- SOS2 (452897): son of sevenless homolog 2 isoform X1 [K03099]
- SOS1 (459171): son of sevenless homolog 1 isoform X2 [K03099]
- PDGFB (458844): platelet-derived growth factor subunit B isoform X1 [K04359, K17386]
- PDGFA (740202): platelet-derived growth factor subunit A isoform X2 [K04359]
- EGFR (463415): epidermal growth factor receptor isoform X2 [K04361; EC 2.7.10.1]
- PDGFRA (461318): platelet-derived growth factor receptor alpha isoform X1 [K04363; EC 2.7.10.1]
- GRB2 (737245): growth factor receptor-bound protein 2 [K04364]
- RAF1 (460182): RAF proto-oncogene serine/threonine-protein kinase isoform X2 [K04366; EC 2.7.11.1]
- MAP2K1 (450188): dual specificity mitogen-activated protein kinase kinase 1 [K04368; EC 2.7.12.2]
- 100611792: dual specificity mitogen-activated protein kinase kinase 2-like [K04369; EC 2.7.12.2]
- MAP2K2 (456390): dual specificity mitogen-activated protein kinase kinase 2 isoform X1 [K04369; EC 2.7.12.2]
- MAPK3 (454037): mitogen-activated protein kinase 3 isoform X1 [K04371; EC 2.7.11.24]
- MAPK1 (458680): mitogen-activated protein kinase 1 [K04371; EC 2.7.11.24]
- MYC (464393): myc proto-oncogene protein [K04377]
- STMN1 (456650): stathmin [K04381]
- CRKL (107970369): crk-like protein [K04438]
- CRKL (470146): v-crk sarcoma virus CT10 oncogene homolog (avian)-like [K04438]
- CRK (747142): adapter molecule crk isoform X1 [K04438]
- RPS6KA5 (739162): ribosomal protein S6 kinase alpha-5 isoform X1 [K04445; EC 2.7.11.1]
- TP53 (455214): cellular tumor antigen p53 isoform X2 [K04451]
- MAPK7 (454499): mitogen-activated protein kinase 7 isoform X3 [K04464; EC 2.7.11.24]
- EP300 (458862): histone acetyltransferase p300 [K04498; EC 2.3.1.48]
- CREBBP (467891): CREB-binding protein isoform X4 [K04498; EC 2.3.1.48]
- CCND1 (747442): G1/S-specific cyclin-D1 [K04503]
- RHOA (461014): transforming protein RhoA [K04513]
- ROCK1 (455326): rho-associated protein kinase 1 isoform X1 [K04514; EC 2.7.11.39]
- ROCK2 (470307): rho-associated protein kinase 2 isoform X1 [K04514; EC 2.7.11.39]
- 129143431: LOW QUALITY PROTEIN: bone morphogenetic protein receptor type-2-like [K04671; EC 2.7.11.30]
- BMPR2 (459885): LOW QUALITY PROTEIN: bone morphogenetic protein receptor type-2 [K04671; EC 2.7.11.30]
- STAT3 (454682): signal transducer and activator of transcription 3 isoform X8 [K04692]
- SOCS1 (737070): suppressor of cytokine signaling 1 [K04694]
- PIM1 (462656): serine/threonine-protein kinase pim-1 [K04702; EC 2.7.11.1]
- ATM (451530): serine-protein kinase ATM isoform X1 [K04728; EC 2.7.11.1]
- ERBB2 (454636): receptor tyrosine-protein kinase erbB-2 isoform X1 [K05083; EC 2.7.10.1]
- ERBB3 (451980): receptor tyrosine-protein kinase erbB-3 isoform X2 [K05084; EC 2.7.10.1]
- PDGFRB (462188): platelet-derived growth factor receptor beta isoform X1 [K05089; EC 2.7.10.1]
- FGFR3 (461067): fibroblast growth factor receptor 3 isoform X1 [K05094; EC 2.7.10.1]
- MET (463671): hepatocyte growth factor receptor precursor [K05099; EC 2.7.10.1]
- VEGFA (736875): vascular endothelial growth factor A isoform X1 [K05448]
- EFNA4 (469510): ephrin-A4 isoform X3 [K05462]
- EFNA5 (471594): ephrin-A5 isoform X2 [K05462]
- EFNA1 (740136): ephrin-A1 isoform X1 [K05462]
- EFNA3 (740911): ephrin-A3 isoform X1 [K05462]
- EFNA2 (749957): ephrin-A2 [K05462]
- ABCB1 (463516): multidrug resistance protein 1 [K05658; EC 7.6.2.2]
- ABCC1 (453952): multidrug resistance-associated protein 1 isoform X1 [K05665; EC 7.6.2.3]
- PAK4 (100609406): serine/threonine-protein kinase PAK 4 isoform X1 [K05734; EC 2.7.11.1]
- PLCG2 (454268): 1-phosphatidylinositol 4,5-bisphosphate phosphodiesterase gamma-2 isoform X1 [K05859; EC 3.1.4.11]
- CDC25B (458064): M-phase inducer phosphatase 2 isoform X3 [K05866; EC 3.1.3.48]
- CDC25C (746151): M-phase inducer phosphatase 3 [K05867; EC 3.1.3.48]
- HDAC1 (107966150): histone deacetylase 1 isoform X3 [K06067; EC 3.5.1.98]
- HDAC2 (462950): histone deacetylase 2 isoform X2 [K06067; EC 3.5.1.98]
- 748850: histone deacetylase 1 isoform X1 [K06067; EC 3.5.1.98]
- 462578: tenascin-X isoform X1 [K06252]
- TNN (469593): tenascin-N [K06252]
- TNR (469594): tenascin-R isoform X2 [K06252]
- TNC (742736): tenascin isoform X6 [K06252]
- CD44 (451122): CD44 antigen isoform X11 [K06256]
- SHC1 (457351): SHC-transforming protein 1 isoform X7 [K06279]
- ITGA5 (451958): integrin alpha-5 isoform X1 [K06484]
- ITGB3 (468295): integrin beta-3 isoform X2 [K06493]
- ABL1 (107976801): tyrosine-protein kinase ABL1 isoform X1 [K06619; EC 2.7.10.2]
- E2F3 (471865): transcription factor E2F3 isoform X1 [K06620]
- CDKN2A (465021): cyclin-dependent kinase inhibitor 2A [K06621]
- CDKN1B (466947): cyclin-dependent kinase inhibitor 1B [K06624]
- CDKN1A (104001067): cyclin-dependent kinase inhibitor 1 isoform X2 [K06625]
- CCNE1 (455914): G1/S-specific cyclin-E1 isoform X2 [K06626]
- CCNE2 (464292): G1/S-specific cyclin-E2 [K06626]
- MDM2 (742141): E3 ubiquitin-protein ligase Mdm2 isoform X1 [K06643; EC 2.3.2.27]
- CDC25A (460341): M-phase inducer phosphatase 1 isoform X3 [K06645; EC 3.1.3.48]
- IRS2 (452657): insulin receptor substrate 2 [K07187]
- MTOR (457945): serine/threonine-protein kinase mTOR isoform X1 [K07203; EC 2.7.11.1]
- RPTOR (454949): regulatory-associated protein of mTOR isoform X1 [K07204]
- IKBKB (472749): inhibitor of nuclear factor kappa-B kinase subunit beta isoform X1 [K07209; EC 2.7.11.10]
- CYP1B1 (459163): cytochrome P450 1B1 [K07410; EC 1.14.14.1]
- CYP24A1 (746729): 1,25-dihydroxyvitamin D(3) 24-hydroxylase, mitochondrial [K07436; EC 1.14.15.16]
- VIM (493952): vimentin [K07606]
- KRAS (473387): GTPase KRas isoform X1 [K07827]
- NRAS (742713): GTPase NRas [K07828]
- MMP16 (736322): matrix metalloproteinase-16 [K07996; EC 3.4.24.-]
- EZR (463100): ezrin [K08007]
- DDIT4 (450520): DNA damage-inducible transcript 4 protein [K08270]
- ST14 (100188950): suppressor of tumorigenicity 14 protein [K08670; EC 3.4.21.109]
- HMGA2 (744431): high mobility group protein HMGI-C isoform X1 [K09283]
- HOXD10 (739607): homeobox protein Hox-D10 [K09295]
- ZEB1 (450387): zinc finger E-box-binding homeobox 1 isoform X1 [K09299]
- E2F2 (469153): transcription factor E2F2 isoform X2 [K09389]
- RASSF1 (744944): ras association domain-containing protein 1 isoform X1 [K09850]
- MDM4 (457658): protein Mdm4 isoform X1 [K10127]
- SERPINB5 (468566): serpin B5 [K10139]
- CCNG1 (462243): cyclin-G1 [K10145]
- TP63 (460930): tumor protein 63 isoform X7 [K10149]
- CCND2 (747123): G1/S-specific cyclin-D2 [K10151]
- TPM1 (453495): tropomyosin alpha-1 chain isoform X8 [K10373]
- UBE2I (749975): SUMO-conjugating enzyme UBC9 isoform X2 [K10577]
- BRCA1 (449497): breast cancer type 1 susceptibility protein homolog [K10605; EC 2.3.2.27]
- HDAC5 (454721): histone deacetylase 5 isoform X1 [K11406; EC 3.5.1.98]
- HDAC4 (460060): histone deacetylase 4 isoform X5 [K11406; EC 3.5.1.98]
- SIRT1 (107966703): NAD-dependent protein deacetylase sirtuin-1 isoform X1 [K11411; EC 2.3.1.286]
- EZH2 (745437): histone-lysine N-methyltransferase EZH2 isoform X1 [K11430; EC 2.1.1.356]
- 100610220: polycomb complex protein BMI-1 [K11459]
- BMI1 (466023): polycomb complex protein BMI-1 [K11459]
- 736264: BMI1 polycomb ring finger oncogene [K11459]
- DICER1 (453137): endoribonuclease Dicer isoform X1 [K11592; EC 3.1.26.-]
- PTGS2 (469616): prostaglandin G/H synthase 2 [K11987; EC 1.14.99.1]
- TRIM71 (460252): E3 ubiquitin-protein ligase TRIM71 [K12035; EC 2.3.2.27]
- MARCKS (742020): myristoylated alanine-rich C-kinase substrate [K12561]
- HNRNPK (464554): heterogeneous nuclear ribonucleoprotein K isoform X2 [K12886]
- TGFB2 (457742): transforming growth factor beta-2 isoform X1 [K13376]
- SLC7A1 (452516): high affinity cationic amino acid transporter 1 [K13863]
- BAK1 (462616): bcl-2 homologous antagonist/killer [K14021]
- SLC45A3 (457672): solute carrier family 45 member 3 isoform X1 [K15379]
- IRS1 (459985): insulin receptor substrate 1 [K16172]
- BCL2L11 (459487): bcl-2-like protein 11 isoform X9 [K16341]
- THBS1 (453319): thrombospondin-1 [K16857]
- MIR21 (751889): ptr-miR-21 [K16863]
- MIR10B (100316040): ptr-miR-10b [K16864]
- MIR10A (100316422): ptr-miR-10a [K16864]
- PDCD4 (450735): programmed cell death protein 4 [K16865]
- TIMP3 (458784): metalloproteinase inhibitor 3 [K16866]
- MIR133B (100316097): ptr-miR-133b [K16970]
- MIR133A-2 (100316373): ptr-miR-133a [K16970]
- MIR133A-1 (751875): ptr-miR-133a [K16970]
- MIR1-2 (100316045): ptr-miR-1 [K16972]
- MIR1-1 (100316308): ptr-miR-1 [K16972]
- MIR206 (100316451): ptr-miR-206 [K16973]
- MIR145 (751880): ptr-miR-145 [K16974]
- MIR203 (100316118): ptr-miR-203 [K16975]
- MIR375 (100316383): ptr-miR-375 [K16976]
- MIR9-1 (100316404): ptr-miR-9 [K16977]
- MIR9-2 (751881): ptr-miR-9 [K16977]
- MIR126 (100316068): ptr-miR-126 [K16978]
- MIRLET7A-3 (100316033): ptr-let-7a [K16980]
- MIRLET7C (100316034): ptr-let-7c [K16980]
- MIRLET7D (100316035): ptr-let-7d [K16980]
- MIRLET7E (100316036): ptr-let-7e [K16980]
- MIRLET7I (100316037): ptr-let-7i [K16980]
- MIRLET7B (100316306): ptr-let-7b [K16980]
- MIRLET7G (100316307): ptr-let-7g [K16980]
- MIRLET7A-1 (100316361): ptr-let-7a [K16980]
- MIRLET7F-1 (100316362): ptr-let-7f [K16980]
- MIRLET7A-2 (100316420): ptr-let-7a [K16980]
- MIRLET7F-2 (100316421): ptr-let-7f [K16980]
- MIR98 (751899): ptr-miR-98 [K16980]
- MIR34B (100316148): ptr-miR-34b [K16982]
- MIR34A (751911): ptr-miR-34a [K16982]
- MIR26A-2 (100316126): ptr-miR-26a [K16984]
- MIR26B (100316127): ptr-miR-26b [K16984]
- MIR26A-1 (751891): ptr-miR-26a [K16984]
- MIR15B (751870): ptr-miR-15b [K16986]
- MIR15A (751931): ptr-miR-15a [K16986]
- MIR16-2 (100316108): ptr-miR-16 [K16988]
- MIR16-1 (751932): ptr-miR-16 [K16988]
- MIR103-2 (100316039): ptr-miR-103 [K16989]
- MIR103-1 (751905): ptr-miR-103 [K16989]
- MIR125A (100316067): ptr-miR-125a [K16993]
- MIR125B-1 (751873): ptr-miR-125b [K16993]
- MIR125B-2 (751882): ptr-miR-125b [K16993]
- MIR29C (100316129): ptr-miR-29c [K16995]
- MIR29A (751893): ptr-miR-29a [K16995]
- MIR29B-1 (751903): ptr-miR-29b [K16995]
- MIR29B-2 (751904): ptr-miR-29b [K16995]
- MIR373 (100316291): ptr-miR-373 [K17000]
- MIR223 (751923): ptr-miR-223 [K17001]
- MIR17 (751933): ptr-miR-17-5p [K17002]
- MIR18B (100316322): ptr-miR-18b [K17003]
- MIR18A (751934): ptr-miR-18a [K17003]
- MIR19A (751935): ptr-miR-19a [K17005]
- MIR19B-1 (751937): ptr-miR-19b [K17005]
- MIR19B-2 (751950): ptr-miR-19b [K17005]
- MIR20B (100316121): ptr-miR-20b [K17006]
- MIR20A (751936): ptr-miR-20a [K17006]
- MIR92B (101954248): ptr-miR-92b [K17008]
- MIR92-1 (751938): ptr-miR-92 [K17008]
- MIR92-2 (751951): ptr-miR-92 [K17008]
- MIR155 (100316447): ptr-miR-155 [K17009]
- MIR221 (100316453): ptr-miR-221 [K17010]
- MIR222 (101954207): ptr-miR-222 [K17011]
- MIR146B (100316103): ptr-miR-146b [K17012]
- MIR146A (100316413): ptr-miR-146a [K17012]
- MIR200A (100316540): ptr-miR-200a [K17015]
- MIR200C (101954243): ptr-miR-200c [K17015]
- MIR141 (100316374): ptr-miR-141 [K17018]
- MIR122 (100316050): ptr-miR-122 [K17020]
- MIR143 (751878): ptr-miR-143 [K17023]
- MIR150 (100316521): ptr-miR-150 [K17024]
- MIR181B-2 (100316321): ptr-miR-181b [K17025]
- MIR181D (100316375): ptr-miR-181d [K17025]
- MIR181A-2 (751912): ptr-miR-181A-5p [K17025]
- MIR181C (751913): ptr-miR-181c [K17025]
- MIR181A-1 (751929): ptr-miR-181A-5p [K17025]
- MIR181B-1 (751930): ptr-miR-181b [K17025]
- MIR195 (100316323): ptr-miR-195 [K17029]
- MIR335 (100316143): ptr-miR-335 [K17033]
- MIR106B (751944): ptr-miR-106b [K17034]
- MIR106A (751949): ptr-miR-106a [K17034]
- MIR32 (751896): ptr-miR-32 [K17039]
- MIR100 (751901): ptr-miR-100 [K17041]
- MIR224 (751924): ptr-miR-224 [K17042]
- MIR30C-1 (100316134): ptr-miR-30c [K17110]
- MIR30E (100316135): ptr-miR-30e [K17110]
- MIR30B (751872): ptr-miR-30b [K17110]
- MIR30A (751894): ptr-miR-30A-3p [K17110]
- MIR30C-2 (751927): ptr-miR-30c [K17110]
- MIR30D (751928): ptr-miR-30d [K17110]
- MIR27B (100316378): ptr-miR-27b [K17112]
- MIR27A (751942): ptr-miR-27a [K17112]
- MIR96 (751948): ptr-miR-96 [K17114]
- MIR183 (751947): ptr-miR-183 [K17116]
- MIR199A-1 (100316116): ptr-miR-199A-3p [K17118]
- MIR199A-2 (751915): ptr-miR-199A-5p [K17118]
- MIR124A (751908): ptr-miR-124a [K17126]
- MIR101-2 (100316038): ptr-miR-101 [K17129]
- MIR101-1 (751902): ptr-miR-101 [K17129]
- MIR128-2 (100316077): ptr-miR-128 [K17130]
- MIR128-1 (751874): ptr-miR-128 [K17130]
- MIR192 (100316449): ptr-miR-192 [K17131]
- MIR342 (100316146): ptr-miR-342 [K17132]
- MIR135A-1 (100316098): ptr-miR-135a [K17144]
- MIR135B (100316099): ptr-miR-135b [K17144]
- MIR135A-2 (751876): ptr-miR-135a [K17144]
- MIR193B (100316114): ptr-miR-193b [K17148]
- MIR205 (751917): ptr-miR-205 [K17150]
- MIR214 (751918): ptr-miR-214 [K17151]
- MIR23C (101954218): ptr-miR-23c [K17165]
- MIR23B (751871): ptr-miR-23b [K17165]
- MIR23A (751941): ptr-miR-23a [K17165]
- MIR215 (751940): ptr-miR-215 [K17167]
- MIR451 (100316171): ptr-miR-451 [K17172]
- MIR520C (100316198): ptr-miR-520c [K17175]
- MIR520F (100316200): ptr-miR-520f [K17175]
- MIR520B (100316340): ptr-miR-520b [K17175]
- MIR520H (100316341): ptr-miR-520h [K17175]
- MIR520E (100316389): ptr-miR-520e [K17175]
- MIR520A (100316479): ptr-miR-520a [K17175]
- MIR520G (100316480): ptr-miR-520g [K17175]
- MIR210 (100316324): ptr-miR-210 [K17178]
- MIR31 (751895): ptr-miR-31 [K17183]
- MIR7-1 (100316267): ptr-miR-7 [K17365]
- MIR7-2 (100316503): ptr-miR-7 [K17365]
- MIR7-3 (751910): ptr-miR-7 [K17365]
- MIR28 (751892): ptr-miR-28 [K17366]
- MIR99B (100316288): ptr-miR-99b [K17367]
- MIR99A (751900): ptr-miR-99a [K17367]
- MIR129-1 (100316082): ptr-miR-129 [K17368]
- MIR129-2 (100316083): ptr-miR-129 [K17368]
- MIR137 (100316320): ptr-miR-137 [K17369]
- MIR152 (100316446): ptr-miR-152 [K17370]
- MIR194 (751939): ptr-miR-194 [K17371]
- MIR326 (100316140): ptr-miR-326 [K17372]
- MIR331 (100316329): ptr-miR-331 [K17374]
- MIR345 (100316147): ptr-miR-345 [K17375]
- MIR449B (100316169): ptr-miR-449b [K17377]
- MIR449A (100316334): ptr-miR-449a [K17377]
- MIR449C (101954230): ptr-miR-449c [K17377]
- MIR494 (100316473): ptr-miR-494 [K17378]
- MIR602 (100316295): ptr-miR-602 [K17379]
- SPRY2 (452616): protein sprouty homolog 2 [K17383]
- KIF23 (453544): kinesin-like protein KIF23 isoform X7 [K17387]
- CDCA5 (451310): sororin [K17390]
- IGF2BP1 (455198): insulin-like growth factor 2 mRNA-binding protein 1 isoform X1 [K17391]
- MIR107 (751907): ptr-miR-107 [K17396]
- DNMT3A (739139): DNA (cytosine-5)-methyltransferase 3A isoform X9 [K17398; EC 2.1.1.37]
- ZFPM2 (464332): zinc finger protein ZFPM2 isoform X1 [K17442]
- SHC4 (453414): SHC-transforming protein 4 [K17449]
- E2F1 (107969994): transcription factor E2F1 [K17454]
- BMF (453323): Bcl-2-modifying factor [K17460]
- RECK (465092): reversion-inducing-cysteine-rich protein with kazal motifs [K17461]
- PRKCE (459203): protein kinase C epsilon type isoform X1 [K18050; EC 2.7.11.13]
- NOTCH2 (457173): neurogenic locus notch homolog protein 2 isoform X1 [K20994]
- NOTCH3 (455792): neurogenic locus notch homolog protein 3 isoform X1 [K20995]
- NOTCH4 (462587): neurogenic locus notch homolog protein 4 [K20996]
- FSCN1 (463247): fascin 1 [K23551]
- ZEB2 (459644): zinc finger E-box-binding homeobox 2 isoform X2 [K23560]
- SOX4 (471866): transcription factor SOX-4 [K23581]
- FOXP1 (736525): forkhead box protein P1 isoform X7 [K23582]
